MapMan bin: Solute transport > carrier-mediated transport > APC superfamily > AAAP family > proline transporter (ProT)
Species: Lotus japonicus
Database: MapMan bin assignment (PLAZA 5.0)
Identifier: 24.2.3.4.3
Parent bin: Solute transport > carrier-mediated transport > APC superfamily > AAAP family

Genes assigned to this bin (3):
- Lj4g0002408
- Lj6g0028209
- LjContig00141g0003808
